Pathway: Base excision repair - Stereum hirsutum
KEGG pathway shs03410
Organism: Stereum hirsutum (Eukaryotes > Fungi > Basidiomycetes > Agaricomycetes)
The steps and any description are KEGG's general ones. This genome's genes are matched to them by orthology.
Class: Genetic Information Processing > Replication and repair

Genes
STEHIDRAFT_92364: DNA glycosylase [K03660; EC 3.2.2.-, 4.2.99.18]
STEHIDRAFT_52642: DNA glycosylase [K10773; EC 3.2.2.-, 4.2.99.18]
STEHIDRAFT_129145: uracil-DNA glycosylase [K03648; EC 3.2.2.27]
STEHIDRAFT_49489: uracil-DNA glycosylase [K03648; EC 3.2.2.27]
STEHIDRAFT_171731: DNA glycosylase [K03575; EC 3.2.2.31]
STEHIDRAFT_103259: DNA glycosylase [K20813; EC 3.2.2.29]
STEHIDRAFT_119353: hypothetical protein [K10771; EC 3.1.11.2]
STEHIDRAFT_128523: AP endonuclease [K10771; EC 3.1.11.2]
STEHIDRAFT_51148: PNK3P-domain-containing protein [K08073; EC 3.1.3.32, 2.7.1.78]
STEHIDRAFT_68511: phospholipase D/nuclease [K10862; EC 3.1.4.-]
STEHIDRAFT_66344: Nucleotidyltransferase [K02330; EC 2.7.7.7, 4.2.99.-]
STEHIDRAFT_68704: hypothetical protein [K03512; EC 2.7.7.7, 4.2.99.-]
STEHIDRAFT_117683: PARP-domain-containing protein [K28005; EC 2.4.2.30]
STEHIDRAFT_108538: hypothetical protein [K10863; EC 3.6.1.70, 3.6.1.71, 3.6.1.72]
STEHIDRAFT_154872: hypothetical protein [K02332; EC 2.7.7.7]
STEHIDRAFT_79581: hypothetical protein [K02327; EC 2.7.7.7]
STEHIDRAFT_154278: hypothetical protein [K02328]
STEHIDRAFT_144769: hypothetical protein [K03504]
STEHIDRAFT_150559: hypothetical protein [K03505]
STEHIDRAFT_170222: DUF1744-domain-containing protein [K02324; EC 2.7.7.7]
STEHIDRAFT_57281: DNA polymerase epsilon subunit
STEHIDRAFT_34350: histone-fold-containing protein [K03506; EC 2.7.7.7]
STEHIDRAFT_62834: hypothetical protein [K03506; EC 2.7.7.7]
STEHIDRAFT_85415: proliferating cell nuclear antigen [K04802]
STEHIDRAFT_98859: DNA replication factor
